Organism: Falsirhodobacter algicola. Proteins placed by automatic annotation (unreviewed entries).

Sub-pathway: 3-deoxy-D-manno-octulosonate from D-ribulose 5-phosphate
Step 2 of 3: 3-deoxy-8-phosphooctulonate synthase (EC 2.5.1.55). Genes: kdsA (GR316_01455, A0A8J8MQV6)
  D-arabinose 5-phosphate + phosphoenolpyruvate + H2O = 3-deoxy-alpha-D-manno-2-octulosonate-8-phosphate + phosphate [RHEA:14053]

Pathway: 3-deoxy-D-manno-octulosonate biosynthesis (carbohydrate biosynthesis) in Falsirhodobacter algicola.
